A KEGG organism pathway
Organism: Pieris rapae (cabbage white) (Eukaryotes > Animals > Insects > Lepidoptera)
Projected from a reference pathway through KEGG orthologs, so not all of it need apply to this organism.

[Reaction sequence 1]
(1) Acyl-CoA + Acetyl-CoA => 3-Oxoacyl-CoA. Acyl-CoA + Acetyl-CoA <=> CoA + 3-Oxoacyl-CoA (R00391, EC 2.3.1.16). Catalysed by acetyl-CoA acyltransferase 2: yip2 (111000172), 111000181, 111000183; acetyl-CoA acyltransferase: Mtpbeta (111000376).
(2) 3-Oxoacyl-CoA <=> (3S)-3-Hydroxyacyl-CoA. (3S)-3-Hydroxyacyl-CoA + NAD+ <=> 3-Oxoacyl-CoA + NADH + H+ (R01778, EC 1.1.1.211, 1.1.1.35). Catalysed by 3-hydroxyacyl-CoA dehydrogenase: 110999114, 110999115; enoyl-CoA hydratase / long-chain 3-hydroxyacyl-CoA dehydrogenase: Mtpalpha (110999633).
(3) (3S)-3-Hydroxyacyl-CoA <=> trans-2,3-Dehydroacyl-CoA. (3S)-3-Hydroxyacyl-CoA <=> trans-2,3-Dehydroacyl-CoA + H2O (R02685, EC 4.2.1.17). Catalysed by enoyl-CoA hydratase: Echs1 (110994734); enoyl-CoA hydratase / long-chain 3-hydroxyacyl-CoA dehydrogenase: Mtpalpha.
(4) trans-2,3-Dehydroacyl-CoA => Acyl-CoA. Acyl-CoA + NADP+ <=> trans-2,3-Dehydroacyl-CoA + NADPH + H+ (R07162, EC 1.3.1.38). Catalysed by mitochondrial enoyl-[acyl-carrier protein] reductase / trans-2-enoyl-CoA reductase: 110998121.
(5) From the substrate of step 1: Butanoyl-CoA + Acetyl-CoA => 3-Oxohexanoyl-CoA. Acetyl-CoA + Butanoyl-CoA <=> CoA + 3-Oxohexanoyl-CoA (R01177, EC 2.3.1.16). Catalysed by acetyl-CoA acyltransferase 2: yip2, 111000181, 111000183; acetyl-CoA acyltransferase: Mtpbeta.
(6) 3-Oxohexanoyl-CoA <=> (S)-Hydroxyhexanoyl-CoA. (S)-Hydroxyhexanoyl-CoA + NAD+ <=> 3-Oxohexanoyl-CoA + NADH + H+ (R04748, EC 1.1.1.211, 1.1.1.35). Catalysed by 3-hydroxyacyl-CoA dehydrogenase: 110999114, 110999115; enoyl-CoA hydratase / long-chain 3-hydroxyacyl-CoA dehydrogenase: Mtpalpha.
(7) (S)-Hydroxyhexanoyl-CoA <=> trans-Hex-2-enoyl-CoA. (S)-Hydroxyhexanoyl-CoA <=> trans-Hex-2-enoyl-CoA + H2O (R04749, EC 4.2.1.17). Catalysed by enoyl-CoA hydratase: Echs1; enoyl-CoA hydratase / long-chain 3-hydroxyacyl-CoA dehydrogenase: Mtpalpha.
(8) trans-Hex-2-enoyl-CoA => Hexanoyl-CoA. trans-Hex-2-enoyl-CoA + NADPH + H+ <=> Hexanoyl-CoA + NADP+ (R06985, EC 1.3.1.38). Catalysed by mitochondrial enoyl-[acyl-carrier protein] reductase / trans-2-enoyl-CoA reductase: 110998121.
(9) Hexanoyl-CoA + Acetyl-CoA => 3-Oxooctanoyl-CoA. Hexanoyl-CoA + Acetyl-CoA <=> CoA + 3-Oxooctanoyl-CoA (R04747, EC 2.3.1.16). Catalysed by acetyl-CoA acyltransferase 2: yip2, 111000181, 111000183; acetyl-CoA acyltransferase: Mtpbeta.
(10) 3-Oxooctanoyl-CoA <=> (S)-3-Hydroxyoctanoyl-CoA. (S)-3-Hydroxyoctanoyl-CoA + NAD+ <=> 3-Oxooctanoyl-CoA + NADH + H+ (R04745, EC 1.1.1.211, 1.1.1.35). Catalysed by 3-hydroxyacyl-CoA dehydrogenase: 110999114, 110999115; enoyl-CoA hydratase / long-chain 3-hydroxyacyl-CoA dehydrogenase: Mtpalpha.
(11) (S)-3-Hydroxyoctanoyl-CoA <=> trans-Oct-2-enoyl-CoA. (S)-3-Hydroxyoctanoyl-CoA <=> trans-Oct-2-enoyl-CoA + H2O (R04746, EC 4.2.1.17). Catalysed by enoyl-CoA hydratase: Echs1; enoyl-CoA hydratase / long-chain 3-hydroxyacyl-CoA dehydrogenase: Mtpalpha.
(12) trans-Oct-2-enoyl-CoA => Octanoyl-CoA. Octanoyl-CoA + NADP+ <=> trans-Oct-2-enoyl-CoA + NADPH + H+ (R03776, EC 1.3.1.38). Catalysed by mitochondrial enoyl-[acyl-carrier protein] reductase / trans-2-enoyl-CoA reductase: 110998121.
(13) Octanoyl-CoA + Acetyl-CoA => 3-Oxodecanoyl-CoA. Octanoyl-CoA + Acetyl-CoA <=> CoA + 3-Oxodecanoyl-CoA (R03778, EC 2.3.1.16). Catalysed by acetyl-CoA acyltransferase 2: yip2, 111000181, 111000183; acetyl-CoA acyltransferase: Mtpbeta.
(14) 3-Oxodecanoyl-CoA <=> (S)-Hydroxydecanoyl-CoA. (S)-Hydroxydecanoyl-CoA + NAD+ <=> 3-Oxodecanoyl-CoA + NADH + H+ (R04743, EC 1.1.1.211, 1.1.1.35). Catalysed by 3-hydroxyacyl-CoA dehydrogenase: 110999114, 110999115; enoyl-CoA hydratase / long-chain 3-hydroxyacyl-CoA dehydrogenase: Mtpalpha.
(15) (S)-Hydroxydecanoyl-CoA <=> trans-Dec-2-enoyl-CoA. (S)-Hydroxydecanoyl-CoA <=> trans-Dec-2-enoyl-CoA + H2O (R04744, EC 4.2.1.17). Catalysed by enoyl-CoA hydratase: Echs1; enoyl-CoA hydratase / long-chain 3-hydroxyacyl-CoA dehydrogenase: Mtpalpha.
(16) trans-Dec-2-enoyl-CoA => Decanoyl-CoA. Decanoyl-CoA + NADP+ <=> trans-Dec-2-enoyl-CoA + NADPH + H+ (R04753, EC 1.3.1.38). Catalysed by mitochondrial enoyl-[acyl-carrier protein] reductase / trans-2-enoyl-CoA reductase: 110998121.
(17) Decanoyl-CoA + Acetyl-CoA => 3-Oxododecanoyl-CoA. Decanoyl-CoA + Acetyl-CoA <=> CoA + 3-Oxododecanoyl-CoA (R04742, EC 2.3.1.16). Catalysed by acetyl-CoA acyltransferase 2: yip2, 111000181, 111000183; acetyl-CoA acyltransferase: Mtpbeta.
(18) 3-Oxododecanoyl-CoA <=> (S)-3-Hydroxydodecanoyl-CoA. (S)-3-Hydroxydodecanoyl-CoA + NAD+ <=> 3-Oxododecanoyl-CoA + NADH + H+ (R04741, EC 1.1.1.211, 1.1.1.35). Catalysed by 3-hydroxyacyl-CoA dehydrogenase: 110999114, 110999115; enoyl-CoA hydratase / long-chain 3-hydroxyacyl-CoA dehydrogenase: Mtpalpha.
(19) (S)-3-Hydroxydodecanoyl-CoA <=> 2-trans-Dodecenoyl-CoA. (S)-3-Hydroxydodecanoyl-CoA <=> 2-trans-Dodecenoyl-CoA + H2O (R04170, EC 4.2.1.17). Catalysed by enoyl-CoA hydratase: Echs1; enoyl-CoA hydratase / long-chain 3-hydroxyacyl-CoA dehydrogenase: Mtpalpha.
(20) 2-trans-Dodecenoyl-CoA => Lauroyl-CoA. Lauroyl-CoA + NADP+ <=> 2-trans-Dodecenoyl-CoA + NADPH + H+ (R03856, EC 1.3.1.38). Catalysed by mitochondrial enoyl-[acyl-carrier protein] reductase / trans-2-enoyl-CoA reductase: 110998121.
(21) Lauroyl-CoA + Acetyl-CoA => 3-Oxotetradecanoyl-CoA. Lauroyl-CoA + Acetyl-CoA <=> CoA + 3-Oxotetradecanoyl-CoA (R03858, EC 2.3.1.16). Catalysed by acetyl-CoA acyltransferase 2: yip2, 111000181, 111000183; acetyl-CoA acyltransferase: Mtpbeta.
(22) 3-Oxotetradecanoyl-CoA <=> (S)-3-Hydroxytetradecanoyl-CoA. (S)-3-Hydroxytetradecanoyl-CoA + NAD+ <=> 3-Oxotetradecanoyl-CoA + NADH (R04739, EC 1.1.1.211, 1.1.1.35). Catalysed by 3-hydroxyacyl-CoA dehydrogenase: 110999114, 110999115; enoyl-CoA hydratase / long-chain 3-hydroxyacyl-CoA dehydrogenase: Mtpalpha.
(23) (S)-3-Hydroxytetradecanoyl-CoA <=> trans-Tetradec-2-enoyl-CoA. (S)-3-Hydroxytetradecanoyl-CoA <=> trans-Tetradec-2-enoyl-CoA + H2O (R04740, EC 4.2.1.17). Catalysed by enoyl-CoA hydratase: Echs1; enoyl-CoA hydratase / long-chain 3-hydroxyacyl-CoA dehydrogenase: Mtpalpha.
(24) trans-Tetradec-2-enoyl-CoA => Tetradecanoyl-CoA. Tetradecanoyl-CoA + NADP+ <=> trans-Tetradec-2-enoyl-CoA + NADPH + H+ (R03989, EC 1.3.1.38). Catalysed by mitochondrial enoyl-[acyl-carrier protein] reductase / trans-2-enoyl-CoA reductase: 110998121.
(25) Tetradecanoyl-CoA + Acetyl-CoA => 3-Oxopalmitoyl-CoA. Tetradecanoyl-CoA + Acetyl-CoA <=> CoA + 3-Oxopalmitoyl-CoA (R03991, EC 2.3.1.16). Catalysed by acetyl-CoA acyltransferase 2: yip2, 111000181, 111000183; acetyl-CoA acyltransferase: Mtpbeta.
(26) 3-Oxopalmitoyl-CoA <=> (S)-3-Hydroxyhexadecanoyl-CoA. (S)-3-Hydroxyhexadecanoyl-CoA + NAD+ <=> 3-Oxopalmitoyl-CoA + NADH + H+ (R04737, EC 1.1.1.211, 1.1.1.35). Catalysed by 3-hydroxyacyl-CoA dehydrogenase: 110999114, 110999115; enoyl-CoA hydratase / long-chain 3-hydroxyacyl-CoA dehydrogenase: Mtpalpha.
(27) (S)-3-Hydroxyhexadecanoyl-CoA <=> trans-Hexadec-2-enoyl-CoA. (S)-3-Hydroxyhexadecanoyl-CoA <=> trans-Hexadec-2-enoyl-CoA + H2O (R04738, EC 4.2.1.17). Catalysed by enoyl-CoA hydratase: Echs1; enoyl-CoA hydratase / long-chain 3-hydroxyacyl-CoA dehydrogenase: Mtpalpha.
(28) trans-Hexadec-2-enoyl-CoA => Palmitoyl-CoA. Palmitoyl-CoA + NADP+ <=> trans-Hexadec-2-enoyl-CoA + NADPH + H+ (R01278, EC 1.3.1.38). Catalysed by mitochondrial enoyl-[acyl-carrier protein] reductase / trans-2-enoyl-CoA reductase: 110998121.

[Further reactions]
  Palmitoyl-CoA => Hexadecanoic acid. Palmitoyl-CoA + H2O <=> CoA + Hexadecanoic acid (R01274, EC 3.1.2.22). Catalysed by palmitoyl-protein thioesterase: Ppt2 (110994239), Ppt1 (110998108).
  Malonyl-CoA + Very-long-chain acyl-CoA => Very-long-chain 3-oxoacyl-CoA. Very-long-chain acyl-CoA + Malonyl-CoA <=> Very-long-chain 3-oxoacyl-CoA + CO2 + CoA (R10825, EC 2.3.1.199). Catalysed by elongation of very long chain fatty acids protein 6: Baldspot (110993512); elongation of very long chain fatty acids protein 4: 110999618; elongation of very long chain fatty acids protein 7: 110994720, Elovl7 (110996832), 110996940, 110998396, sit (110998397).
  Very-long-chain 3-oxoacyl-CoA => Very-long-chain (3R)-3-hydroxyacyl-CoA. Very-long-chain (3R)-3-hydroxyacyl-CoA + NADP+ <=> Very-long-chain 3-oxoacyl-CoA + NADPH + H+ (R10826, EC 1.1.1.330). Catalysed by 17beta-estradiol 17-dehydrogenase / very-long-chain 3-oxoacyl-CoA reductase: spidey (110993240).
  Very-long-chain (3R)-3-hydroxyacyl-CoA => Very-long-chain trans-2,3-dehydroacyl-CoA. Very-long-chain (3R)-3-hydroxyacyl-CoA <=> Very-long-chain trans-2,3-dehydroacyl-CoA + H2O (R10827, EC 4.2.1.134). Catalysed by very-long-chain (3R)-3-hydroxyacyl-CoA dehydratase: Hacd1 (111002301), Hacd2 (111003202).
  Very-long-chain trans-2,3-dehydroacyl-CoA => Long-chain acyl-CoA. Very-long-chain acyl-CoA + NADP+ <=> Very-long-chain trans-2,3-dehydroacyl-CoA + NADPH + H+ (R10828, EC 1.3.1.93). Catalysed by very-long-chain enoyl-CoA reductase: Sc2 (110995799).

Name of this pathway: Fatty acid elongation - Pieris rapae (cabbage white)
KEGG pathway prap00062
Class: Metabolism > Lipid metabolism

[Modules complete in this genome]
  Fatty acid elongation in endoplasmic reticulum (M00415)
  Fatty acid elongation in mitochondria (M00085)
